Organism: Neolewinella xylanilytica. Proteins placed by automatic annotation (unreviewed entries).

Member: mannonate dehydratase (EC 4.2.1.8). Genes: uxuA (CLV84_1839, A0A2S6IBK5)
  D-mannonate = 2-dehydro-3-deoxy-D-gluconate + H2O [RHEA:20097]
Member: glucuronate isomerase (EC 5.3.1.12). Genes: uxaC (CLV84_2981, A0A2S6I4I2)
  aldehydo-D-galacturonate = keto-D-tagaturonate [RHEA:27702]
  D-glucuronate = D-fructuronate [RHEA:13049]

Pathway: pentose and glucuronate interconversion (carbohydrate metabolism) in Neolewinella xylanilytica.
